Carbohydrate-active enzymes of one genome, by CAZy family (JGI protein ids).
Glycoside Hydrolases (GH) in 289 proteins; GlycosylTransferases (GT) in 138 proteins; Polysaccharide Lyases (PL) in 21 proteins; Carbohydrate Esterases (CE) in 28 proteins; Auxiliary Activitys (AA) in 70 proteins; Carbohydrate-Binding Modules (CBM) in 52 proteins

GH1 (3): 158475; 190675; 174362
GH2 (5): 146076; 163914; 132034; 103151; 155710
GH3 (17): 191259; 190812; 192003; 158065; 149962; 56661; 185181; 194508; 187652; 78318; 112025; 174429; 196384; 184317; 185656; 168645; 153296
GH5 (14): 180118; 99953; 176735; 178628; 169574; 116590; 47781; 188793; 155496; 177525; 163290; 41362; 153327; 184875
GH5+CBM1 (1): 31344
GH6 (1): 190456
GH7 (3): 196041; 182165; 29338
GH10 (4): 160310; 182826; 193015; 170170
GH10+CBM1 (1): 180612
GH11 (6): 171629; 159710; 170962; 97982; 194734; 174113
GH12 (7): 174120; 2523; 194301; 174114; 183590; 153733; 194709
GH13 (9): 171171; 156422; 157368; 191676; 190849; 193421; 173869; 194393; 99213
GH13+GH133 (1): 159438
GH13+GT5 (4): 157357; 195695; 178946; 145161
GH15 (2): 195399; 157244
GH15+CBM20 (1): 188453
GH16 (12): 190736; 190893; 169473; 176327; 190632; 158018; 57320; 165863; 175465; 143447; 158745; 163882
GH17 (4): 26390; 167246; 17304; 101408
GH18 (11): 189760; 169933; 178555; 194733; 155278; 152877; 184764; 170786; 192411; 121802; 186353
GH18+CBM18+GH18 (1): 167884
GH18+CBM19 (1): 178710
GH20 (3): 162663; 150139; 150058
GH24 (1): 183783
GH25 (1): 9139
GH26 (1): 181508
GH27 (2): 185624; 195377
GH27+CBM13 (1): 161181
GH28 (14): 191125; 153265; 190950; 190268; 174655; 191978; 187329; 178325; 194455; 196231; 192258; 193045; 193657; 173621
GH28+CBM48+GH13 (1): 168331
GH31 (8): 192650; 193976; 177724; 192744; 150811; 194563; 192168; 190220
GH32 (8): 193511; 196021; 160633; 166870; 189250; 187071; 188478; 143887
GH32+CBM38 (2): 145016; 170878
GH32+CBM38+CBM38+GH32+GH32 (1): 189249
GH35 (4): 161043; 194510; 187658; 7599
GH36 (3): 181516; 196144; 30723
GH37 (1): 190776
GH38 (1): 163045
GH43 (11): 191255; 158761; 190650; 190888; 51462; 194175; 192260; 187211; 126173; 180231; 164199
GH43+CBM35 (2): 192907; 190170
GH43+CBM91 (2): 177381; 5120
GH43+CBMnc (1): 183843
GH45 (1): 182556
GH47 (5): 194028; 130403; 148005; 164002; 170907
GH51 (4): 179858; 180281; 188088; 174746
GH53 (1): 195108
GH55 (4): 183039; 191268; 193846; 187941
GH62 (3): 184774; 171870; 193520
GH63 (1): 114945
GH65+CBMnc (1): 98064
GH67 (1): 193973
GH71 (6): 191293; 192426; 191015; 190649; 152825; 149587
GH71+CBM24+CBM24 (1): 185697
GH71+CBM24+CBM24+CBM24+CBM24 (1): 180640
GH72 (3): 92934; 39541; 162793
GH72+CBM43 (5): 17274; 157469; 69653; 190732; 189069
GH75 (6): 175215; 89537; 153028; 146006; 195860; 176249
GH76 (11): 190859; 116232; 187257; 145148; 143995; 195387; 172608; 190270; 144425; 168590; 176039
GH78 (6): 192908; 153264; 157256; 169053; 184885; 183112
GH79 (2): 179450; 194777
GH88 (2): 192502; 194453
GH89 (2): 178605; 178606
GH92 (5): 195055; 169611; 156860; 144179; 170201
GH93 (2): 35297; 177500
GH95 (2): 175729; 16934
GH105 (3): 193213; 169055; 193166
GH106 (2): 181570; 176310
GH114 (1): 154286
GH125 (1): 144658
GH128 (1): 157974
GH131 (2): 193156; 16203
GH132 (2): 179714; 154016
GH134 (4): 178239; 173210; 183498; 179844
GH135 (3): 186690; 193610; 154273
GH136 (1): 192503
GH142 (1): 193032
GH154 (2): 195111; 192500
GHnc (6): 194498; 181495; 159040; 148826; 178499; 172244
GT1 (18): 175624; 194295; 172411; 173403; 164520; 176130; 174561; 88132; 95564; 169525; 163878; 143537; 145010; 195113; 178080; 178211; 177917; 148152
GT2 (17): 189336; 189119; 84168; 46671; 40894; 122768; 173059; 148958; 155610; 157158; 182447; 165033; 191462; 179866; 33410; 196429; 130143
GT3 (1): 161839
GT4 (7): 162951; 191827; 196281; 110806; 140948; 191834; 186691
GT8 (5): 105542; 165288; 170043; 178427; 177503
GT15 (3): 50561; 161797; 144229
GT20 (6): 145824; 169882; 144650; 146401; 196178; 23587
GT21 (1): 164347
GT22 (4): 195519; 159192; 147103; 182960
GT24 (1): 155736
GT31 (5): 145277; 188435; 174198; 169778; 59254
GT32 (12): 182546; 168253; 178973; 65076; 185246; 157354; 106660; 176342; 172785; 56700; 144017; 175518
GT33 (1): 36966
GT34 (2): 187398; 152026
GT35 (1): 146636
GT39 (3): 24432; 104985; 6902
GT41 (1): 4184
GT48 (1): 147997
GT50 (1): 161989
GT57 (2): 144675; 75709
GT58 (1): 50286
GT59 (1): 166904
GT62 (3): 83176; 168054; 175834
GT66 (1): 154746
GT69 (2): 175558; 156161
GT71 (6): 160421; 193877; 195825; 191400; 165906; 41082
GT76 (2): 61094; 143701
GT90 (4): 4004; 181856; 147968; 145999
GT90+GT8 (1): 171721
GTnc (20): 183019; 64313; 148641; 161323; 179576; 151313; 166244; 144939; 153040; 154060; 17121; 174962; 143792; 158062; 152979; 145276; 146134; 158060; 176084; 159391
PL1 (11): 194215; 192027; 193611; 178524; 178061; 144147; 184402; 191647; 195382; 181462; 184391
PL3 (3): 196400; 147271; 196063
PL4 (3): 175991; 173161; 195027
PL7 (1): 193154
PL9 (1): 182768
PL20 (1): 169935
PL26 (1): 193779
CE1 (4): 182241; 165559; 181599; 164334
CE4 (2): 151133; 62431
CE5 (8): 175776; 156502; 179607; 178622; 187960; 176761; 184574; 184241
CE8 (3): 193445; 193656; 195916
CE9 (1): 78490
CE12 (3): 144838; 192089; 195287
CE16 (3): 180970; 174268; 148457
CEnc (2): 184274; 172908
AA1 (11): 194353; 172737; 186433; 192408; 194055; 188598; 53017; 173023; 179568; 179903; 192896
AA2 (2): 149395; 135715
AA3 (29): 178582; 180217; 190065; 143999; 78494; 174602; 178329; 163079; 188926; 37720; 170628; 145569; 179643; 169069; 185986; 189179; 179249; 190115; 195076; 101938; 175212; 187447; 186326; 192100; 194760; 191021; 182907; 175414; 193526
AA4 (1): 177628
AA6 (1): 160588
AA7 (4): 157182; 183785; 193343; 194266
AA8 (1): 188236
AA8+AA3 (2): 187064; 168574
AA9 (5): 170964; 163903; 152775; 134610; 191561
AA9+CBM1 (2): 172186; 14794
AA11 (5): 144311; 195870; 149573; 29936; 184336
AA13 (1): 191990
AA14 (1): 170850
AA16 (1): 14427
CBM1+GH5 (1): 190459
CBM13 (1): 194506
CBM18 (1): 182353
CBM18+CBM18+GH18 (3): 177382; 161909; 189962
CBM18+CE4+CBM18 (1): 170623
CBM18+GH16 (1): 44992
CBM18+GH18 (1): 86767
CBM21 (1): 20035
CBM32+AA5 (2): 177063; 191756
CBM35 (1): 192246
CBM48 (2): 167283; 158416
CBM50+CBM18+CBM18+CBM18 (1): 177383
CBM50+CBM50 (2): 79451; 173122
CBM50+CBM50+CBM18+GH18 (1): 190665
CBM50+CBM50+CBM50 (1): 178980
CBM50+CBM50+CBM50+CBM50 (2): 161896; 177529
CBM63 (1): 46856
CBM66+CBM66 (1): 176075
CBM87+CE18 (1): 163097

The entry described above is Aspergillus albertensis v1.0 (Aspalbe1).